RNA degradation - Candidatus Phytoplasma vitis
KEGG pathway pvh03018
Organism: Candidatus Phytoplasma vitis (Prokaryotes > Bacteria > Mycoplasmatota > Phytoplasma)
Genes are placed on KEGG's reference pathway by orthology. The organism may not use every step.
Only part of this genome's gene assignments is listed here.
Class: Genetic Information Processing > Folding, sorting and degradation

Genes
eno (M6G77_00475): enolase 1/2/3 [K01689; EC 4.2.1.11]
dnaK (M6G77_00130): molecular chaperone DnaK [K04043]
groL (M6G77_02485): chaperonin GroEL [K04077; EC 5.6.1.7]
M6G77_02330: ribonuclease J [K12574; EC 3.1.-.-]
rny (M6G77_01040): ribonucrease Y [K18682; EC 3.1.-.-]
